Methylglyoxal degradation in Franzmannia pantelleriensis

Class: Secondary metabolite metabolism. Proteins placed by automatic annotation (unreviewed entries).

Sub-pathway: (R)-lactate from methylglyoxal
Step 1 of 2: lactoylglutathione lyase (EC 4.4.1.5). Genes: SAMN05192555_1056 (A0A1G9KLR6)
  (R)-S-lactoylglutathione = methylglyoxal + glutathione [RHEA:19069]
Step 2 of 2: hydroxyacylglutathione hydrolase (EC 3.1.2.6). Genes: gloB (SAMN05192555_101390, A0A1G9FEQ5)
  an S-(2-hydroxyacyl)glutathione + H2O = a 2-hydroxy carboxylate + glutathione + H(+) [RHEA:21864]
